Organism: Setaria viridis
Source: MapMan bin assignment (PLAZA 5.0)

Genes assigned to this bin (2):
- LOC117837257 (eukaryotic translation initiation factor 2 subunit alpha homolog)
- LOC117846121 (eukaryotic translation initiation factor 2 subunit alpha homolog)

MapMan bin: Protein biosynthesis > translation initiation > Pre-Initiation Complex (PIC) module > eIF2 Met-tRNA binding factor activity > eIF2 Met-tRNA binding factor complex > component eIF2-alpha
Identifier: 17.4.1.2.1.1
Parent bin: Protein biosynthesis > translation initiation > Pre-Initiation Complex (PIC) module > eIF2 Met-tRNA binding factor activity > eIF2 Met-tRNA binding factor complex
